L-serine biosynthesis in Sparus aurata

Class: Amino-acid biosynthesis. Proteins placed by automatic annotation (unreviewed entries).

Sub-pathway: L-serine from 3-phospho-D-glycerate
Step 1 of 3: phosphoglycerate dehydrogenase (EC 1.1.1.95). Genes: phgdh (A0A671YUI3)
  (2R)-3-phosphoglycerate + NAD(+) = 3-phosphooxypyruvate + NADH + H(+) [RHEA:12641]
Step 2 of 3: phosphoserine transaminase (EC 2.6.1.52). Genes: psat1 (A0A671XPG8)
  O-phospho-L-serine + 2-oxoglutarate = 3-phosphooxypyruvate + L-glutamate [RHEA:14329]
  4-(phosphooxy)-L-threonine + 2-oxoglutarate = (R)-3-hydroxy-2-oxo-4-phosphooxybutanoate + L-glutamate [RHEA:16573]
Step 3 of 3: phosphoserine phosphatase (EC 3.1.3.3). Genes: psph (A0A671X2B6)
  O-phospho-L-serine + H2O = L-serine + phosphate [RHEA:21208]
  O-phospho-D-serine + H2O = D-serine + phosphate [RHEA:24873]
Step 3 of 3: phosphoserine phosphatase (EC 3.1.3.3). Genes: psph (A0A671WY68)
  O-phospho-D-serine + H2O = D-serine + phosphate [RHEA:24873]
  O-phospho-L-serine + H2O = L-serine + phosphate [RHEA:21208]
